Pyridoxine 5'-phosphate biosynthesis in Prosthecochloris marina

Class: Cofactor biosynthesis. Proteins placed by automatic annotation (unreviewed entries).

Sub-pathway: pyridoxine 5'-phosphate from D-erythrose 4-phosphate
Step 3 of 5: phosphoserine transaminase (EC 2.6.1.52). Genes: serC (CR164_08545, A0A317T7T4)
  O-phospho-L-serine + 2-oxoglutarate = 3-phosphooxypyruvate + L-glutamate [RHEA:14329]
  4-(phosphooxy)-L-threonine + 2-oxoglutarate = (R)-3-hydroxy-2-oxo-4-phosphooxybutanoate + L-glutamate [RHEA:16573]
Step 3 of 5: phosphoserine transaminase (EC 2.6.1.52). Genes: serC (CR164_08255, A0A317T576)
  4-(phosphooxy)-L-threonine + 2-oxoglutarate = (R)-3-hydroxy-2-oxo-4-phosphooxybutanoate + L-glutamate [RHEA:16573]
  O-phospho-L-serine + 2-oxoglutarate = 3-phosphooxypyruvate + L-glutamate [RHEA:14329]
Step 5 of 5: pyridoxine 5'-phosphate synthase (EC 2.6.99.2). Genes: pdxJ (CR164_11500, A0A317T3B6)
  3-amino-2-oxopropyl phosphate + 1-deoxy-D-xylulose 5-phosphate = pyridoxine 5'-phosphate + phosphate + 2 H2O + H(+) [RHEA:15265]
